Regulon: LOC104103907 targets (part 1 of 4)
Species: Nicotiana tomentosiformis
Database: PlantRegMap

Genes with the motif in their promoter (5845):
LOC104084447, LOC104084471, LOC104084474, LOC104084480, LOC104084487, LOC104084492, LOC104084497, LOC104084499, LOC104084503, LOC104084514, LOC104084516, LOC104084526, LOC104084536, LOC104084542, LOC104084543, LOC104084550, LOC104084556, LOC104084558, LOC104084561, LOC104084574, LOC104084577, LOC104084593, LOC104084599, LOC104084603, LOC104084610,
LOC104084612, LOC104084617, LOC104084647, LOC104084652, LOC104084658, LOC104084660, LOC104084661, LOC104084672, LOC104084676, LOC104084682, LOC104084684, LOC104084687, LOC104084690, LOC104084691, LOC104084694, LOC104084703, LOC104084716, LOC104084722, LOC104084726, LOC104084738, LOC104084742, LOC104084745, LOC104084747, LOC104084748, LOC104084754,
LOC104084761, LOC104084774, LOC104084786, LOC104084795, LOC104084797, LOC104084800, LOC104084801, LOC104084805, LOC104084806, LOC104084807, LOC104084811, LOC104084815, LOC104084819, LOC104084823, LOC104084825, LOC104084830, LOC104084847, LOC104084870, LOC104084873, LOC104084881, LOC104084894, LOC104084903, LOC104084904, LOC104084910, LOC104084914,
LOC104084915, LOC104084916, LOC104084924, LOC104084931, LOC104084934, LOC104084939, LOC104084946, LOC104084966, LOC104084969, LOC104084970, LOC104084976, LOC104084985, LOC104084988, LOC104084990, LOC104084991, LOC104084998, LOC104085002, LOC104085016, LOC104085024, LOC104085027, LOC104085041, LOC104085043, LOC104085053, LOC104085063, LOC104085064,
LOC104085066, LOC104085068, LOC104085078, LOC104085088, LOC104085092, LOC104085102, LOC104085104, LOC104085109, LOC104085126, LOC104085140, LOC104085145, LOC104085155, LOC104085165, LOC104085170, LOC104085174, LOC104085179, LOC104085188, LOC104085201, LOC104085208, LOC104085215, LOC104085218, LOC104085222, LOC104085230, LOC104085234, LOC104085235,
LOC104085252, LOC104085254, LOC104085255, LOC104085259, LOC104085262, LOC104085266, LOC104085269, LOC104085270, LOC104085278, LOC104085294, LOC104085308, LOC104085321, LOC104085327, LOC104085328, LOC104085331, LOC104085332, LOC104085337, LOC104085339, LOC104085343, LOC104085348, LOC104085357, LOC104085367, LOC104085368, LOC104085392, LOC104085399,
LOC104085405, LOC104085415, LOC104085418, LOC104085425, LOC104085438, LOC104085450, LOC104085455, LOC104085457, LOC104085459, LOC104085470, LOC104085491, LOC104085492, LOC104085500, LOC104085508, LOC104085509, LOC104085511, LOC104085531, LOC104085541, LOC104085552, LOC104085556, LOC104085559, LOC104085561, LOC104085569, LOC104085571, LOC104085591,
LOC104085594, LOC104085605, LOC104085630, LOC104085647, LOC104085655, LOC104085657, LOC104085658, LOC104085663, LOC104085678, LOC104085689, LOC104085700, LOC104085713, LOC104085721, LOC104085722, LOC104085725, LOC104085727, LOC104085732, LOC104085734, LOC104085737, LOC104085740, LOC104085751, LOC104085757, LOC104085767, LOC104085771, LOC104085773,
LOC104085779, LOC104085799, LOC104085811, LOC104085848, LOC104085850, LOC104085856, LOC104085871, LOC104085879, LOC104085881, LOC104085882, LOC104085889, LOC104085890, LOC104085897, LOC104085899, LOC104085901, LOC104085908, LOC104085916, LOC104085918, LOC104085931, LOC104085939, LOC104085940, LOC104085944, LOC104085949, LOC104085950, LOC104085954,
LOC104085960, LOC104085961, LOC104085966, LOC104085967, LOC104085969, LOC104085970, LOC104085971, LOC104085972, LOC104085995, LOC104085998, LOC104085999, LOC104086006, LOC104086011, LOC104086016, LOC104086028, LOC104086035, LOC104086050, LOC104086056, LOC104086058, LOC104086060, LOC104086066, LOC104086067, LOC104086068, LOC104086077, LOC104086080,
LOC104086081, LOC104086092, LOC104086093, LOC104086099, LOC104086111, LOC104086112, LOC104086124, LOC104086127, LOC104086133, LOC104086138, LOC104086144, LOC104086147, LOC104086155, LOC104086159, LOC104086160, LOC104086162, LOC104086170, LOC104086173, LOC104086184, LOC104086185, LOC104086190, LOC104086192, LOC104086194, LOC104086196, LOC104086202,
LOC104086219, LOC104086230, LOC104086237, LOC104086240, LOC104086241, LOC104086243, LOC104086249, LOC104086258, LOC104086269, LOC104086275, LOC104086281, LOC104086292, LOC104086299, LOC104086304, LOC104086309, LOC104086310, LOC104086343, LOC104086346, LOC104086348, LOC104086349, LOC104086350, LOC104086358, LOC104086362, LOC104086366, LOC104086372,
LOC104086378, LOC104086381, LOC104086384, LOC104086385, LOC104086398, LOC104086411, LOC104086431, LOC104086436, LOC104086437, LOC104086446, LOC104086460, LOC104086472, LOC104086473, LOC104086484, LOC104086487, LOC104086495, LOC104086503, LOC104086527, LOC104086531, LOC104086536, LOC104086537, LOC104086539, LOC104086554, LOC104086556, LOC104086558,
LOC104086563, LOC104086564, LOC104086569, LOC104086574, LOC104086588, LOC104086601, LOC104086612, LOC104086613, LOC104086620, LOC104086627, LOC104086632, LOC104086637, LOC104086650, LOC104086666, LOC104086671, LOC104086672, LOC104086675, LOC104086676, LOC104086679, LOC104086682, LOC104086690, LOC104086713, LOC104086714, LOC104086717, LOC104086724,
LOC104086728, LOC104086738, LOC104086745, LOC104086746, LOC104086754, LOC104086759, LOC104086767, LOC104086769, LOC104086782, LOC104086794, LOC104086807, LOC104086808, LOC104086812, LOC104086818, LOC104086819, LOC104086820, LOC104086835, LOC104086839, LOC104086843, LOC104086846, LOC104086849, LOC104086865, LOC104086867, LOC104086881, LOC104086883,
LOC104086888, LOC104086904, LOC104086905, LOC104086912, LOC104086915, LOC104086924, LOC104086926, LOC104086949, LOC104086966, LOC104086970, LOC104086971, LOC104086976, LOC104086981, LOC104086991, LOC104086992, LOC104086995, LOC104087002, LOC104087003, LOC104087006, LOC104087007, LOC104087011, LOC104087014, LOC104087016, LOC104087031, LOC104087037,
LOC104087038, LOC104087049, LOC104087057, LOC104087076, LOC104087087, LOC104087092, LOC104087103, LOC104087126, LOC104087130, LOC104087132, LOC104087142, LOC104087146, LOC104087164, LOC104087167, LOC104087175, LOC104087180, LOC104087182, LOC104087193, LOC104087197, LOC104087199, LOC104087202, LOC104087205, LOC104087208, LOC104087213, LOC104087218,
LOC104087220, LOC104087227, LOC104087232, LOC104087236, LOC104087243, LOC104087244, LOC104087249, LOC104087253, LOC104087267, LOC104087271, LOC104087272, LOC104087280, LOC104087281, LOC104087284, LOC104087285, LOC104087287, LOC104087290, LOC104087307, LOC104087315, LOC104087331, LOC104087338, LOC104087340, LOC104087345, LOC104087347, LOC104087350,
LOC104087352, LOC104087362, LOC104087364, LOC104087367, LOC104087370, LOC104087372, LOC104087377, LOC104087383, LOC104087389, LOC104087398, LOC104087401, LOC104087408, LOC104087409, LOC104087411, LOC104087414, LOC104087418, LOC104087420, LOC104087432, LOC104087455, LOC104087470, LOC104087484, LOC104087487, LOC104087504, LOC104087508, LOC104087509,
LOC104087511, LOC104087513, LOC104087515, LOC104087518, LOC104087524, LOC104087526, LOC104087527, LOC104087534, LOC104087542, LOC104087581, LOC104087587, LOC104087588, LOC104087591, LOC104087595, LOC104087598, LOC104087601, LOC104087604, LOC104087608, LOC104087611, LOC104087616, LOC104087620, LOC104087626, LOC104087629, LOC104087630, LOC104087634,
LOC104087646, LOC104087653, LOC104087662, LOC104087663, LOC104087669, LOC104087673, LOC104087688, LOC104087693, LOC104087696, LOC104087697, LOC104087701, LOC104087704, LOC104087707, LOC104087709, LOC104087714, LOC104087717, LOC104087722, LOC104087725, LOC104087737, LOC104087744, LOC104087745, LOC104087746, LOC104087755, LOC104087760, LOC104087766,
LOC104087768, LOC104087773, LOC104087797, LOC104087810, LOC104087825, LOC104087828, LOC104087845, LOC104087847, LOC104087850, LOC104087853, LOC104087857, LOC104087862, LOC104087870, LOC104087873, LOC104087889, LOC104087892, LOC104087905, LOC104087907, LOC104087912, LOC104087923, LOC104087933, LOC104087935, LOC104087938, LOC104087940, LOC104087970,
LOC104087979, LOC104087988, LOC104087995, LOC104087996, LOC104088006, LOC104088015, LOC104088046, LOC104088059, LOC104088060, LOC104088066, LOC104088072, LOC104088073, LOC104088078, LOC104088089, LOC104088094, LOC104088095, LOC104088096, LOC104088099, LOC104088107, LOC104088110, LOC104088111, LOC104088115, LOC104088117, LOC104088123, LOC104088132,
LOC104088143, LOC104088145, LOC104088147, LOC104088151, LOC104088152, LOC104088157, LOC104088159, LOC104088161, LOC104088165, LOC104088166, LOC104088177, LOC104088180, LOC104088187, LOC104088194, LOC104088198, LOC104088205, LOC104088220, LOC104088234, LOC104088235, LOC104088240, LOC104088242, LOC104088263, LOC104088279, LOC104088282, LOC104088295,
LOC104088298, LOC104088300, LOC104088306, LOC104088346, LOC104088361, LOC104088362, LOC104088367, LOC104088371, LOC104088380, LOC104088388, LOC104088393, LOC104088394, LOC104088395, LOC104088400, LOC104088403, LOC104088404, LOC104088405, LOC104088406, LOC104088410, LOC104088414, LOC104088419, LOC104088420, LOC104088435, LOC104088454, LOC104088458,
LOC104088464, LOC104088469, LOC104088472, LOC104088473, LOC104088476, LOC104088480, LOC104088485, LOC104088486, LOC104088489, LOC104088492, LOC104088494, LOC104088500, LOC104088501, LOC104088502, LOC104088505, LOC104088508, LOC104088516, LOC104088524, LOC104088531, LOC104088543, LOC104088559, LOC104088561, LOC104088566, LOC104088583, LOC104088592,
LOC104088594, LOC104088596, LOC104088605, LOC104088614, LOC104088620, LOC104088624, LOC104088634, LOC104088639, LOC104088643, LOC104088670, LOC104088678, LOC104088681, LOC104088713, LOC104088715, LOC104088718, LOC104088721, LOC104088730, LOC104088743, LOC104088752, LOC104088760, LOC104088764, LOC104088772, LOC104088781, LOC104088784, LOC104088785,
LOC104088791, LOC104088800, LOC104088801, LOC104088805, LOC104088807, LOC104088823, LOC104088847, LOC104088848, LOC104088863, LOC104088869, LOC104088875, LOC104088890, LOC104088896, LOC104088897, LOC104088902, LOC104088905, LOC104088913, LOC104088916, LOC104088917, LOC104088918, LOC104088936, LOC104088945, LOC104088963, LOC104088966, LOC104088978,
LOC104088987, LOC104088994, LOC104088998, LOC104088999, LOC104089000, LOC104089002, LOC104089011, LOC104089016, LOC104089032, LOC104089046, LOC104089048, LOC104089052, LOC104089053, LOC104089057, LOC104089064, LOC104089070, LOC104089072, LOC104089087, LOC104089099, LOC104089100, LOC104089102, LOC104089105, LOC104089108, LOC104089112, LOC104089115,
LOC104089125, LOC104089132, LOC104089133, LOC104089143, LOC104089152, LOC104089153, LOC104089161, LOC104089164, LOC104089166, LOC104089168, LOC104089177, LOC104089184, LOC104089189, LOC104089197, LOC104089199, LOC104089204, LOC104089210, LOC104089211, LOC104089223, LOC104089232, LOC104089233, LOC104089238, LOC104089241, LOC104089246, LOC104089251,
LOC104089257, LOC104089263, LOC104089269, LOC104089270, LOC104089280, LOC104089283, LOC104089290, LOC104089301, LOC104089307, LOC104089327, LOC104089329, LOC104089340, LOC104089343, LOC104089346, LOC104089351, LOC104089356, LOC104089362, LOC104089369, LOC104089373, LOC104089375, LOC104089379, LOC104089415, LOC104089421, LOC104089430, LOC104089432,
LOC104089436, LOC104089438, LOC104089456, LOC104089458, LOC104089464, LOC104089467, LOC104089479, LOC104089482, LOC104089497, LOC104089502, LOC104089510, LOC104089512, LOC104089515, LOC104089524, LOC104089525, LOC104089530, LOC104089545, LOC104089547, LOC104089548, LOC104089549, LOC104089554, LOC104089560, LOC104089564, LOC104089566, LOC104089572,
LOC104089574, LOC104089575, LOC104089594, LOC104089600, LOC104089603, LOC104089605, LOC104089613, LOC104089622, LOC104089625, LOC104089630, LOC104089642, LOC104089645, LOC104089646, LOC104089651, LOC104089659, LOC104089660, LOC104089679, LOC104089701, LOC104089706, LOC104089715, LOC104089716, LOC104089718, LOC104089719, LOC104089727, LOC104089732,
LOC104089734, LOC104089736, LOC104089742, LOC104089744, LOC104089745, LOC104089749, LOC104089760, LOC104089762, LOC104089773, LOC104089775, LOC104089790, LOC104089793, LOC104089798, LOC104089805, LOC104089807, LOC104089815, LOC104089817, LOC104089823, LOC104089827, LOC104089828, LOC104089830, LOC104089836, LOC104089845, LOC104089846, LOC104089861,
LOC104089862, LOC104089870, LOC104089884, LOC104089887, LOC104089909, LOC104089923, LOC104089932, LOC104089935, LOC104089938, LOC104089939, LOC104089953, LOC104089954, LOC104089958, LOC104089959, LOC104089963, LOC104089965, LOC104089969, LOC104089970, LOC104089972, LOC104089975, LOC104089976, LOC104089979, LOC104089980, LOC104089986, LOC104089996,
LOC104090008, LOC104090017, LOC104090041, LOC104090045, LOC104090046, LOC104090056, LOC104090079, LOC104090082, LOC104090083, LOC104090089, LOC104090091, LOC104090092, LOC104090108, LOC104090113, LOC104090118, LOC104090121, LOC104090122, LOC104090130, LOC104090132, LOC104090134, LOC104090160, LOC104090173, LOC104090178, LOC104090179, LOC104090197,
LOC104090205, LOC104090209, LOC104090218, LOC104090225, LOC104090227, LOC104090235, LOC104090240, LOC104090241, LOC104090245, LOC104090247, LOC104090263, LOC104090276, LOC104090277, LOC104090278, LOC104090281, LOC104090283, LOC104090285, LOC104090286, LOC104090292, LOC104090295, LOC104090307, LOC104090312, LOC104090320, LOC104090321, LOC104090324,
LOC104090326, LOC104090331, LOC104090336, LOC104090338, LOC104090343, LOC104090344, LOC104090345, LOC104090365, LOC104090371, LOC104090377, LOC104090381, LOC104090385, LOC104090391, LOC104090397, LOC104090399, LOC104090413, LOC104090415, LOC104090416, LOC104090430, LOC104090432, LOC104090436, LOC104090444, LOC104090446, LOC104090447, LOC104090465,
LOC104090467, LOC104090468, LOC104090470, LOC104090493, LOC104090507, LOC104090512, LOC104090514, LOC104090516, LOC104090519, LOC104090522, LOC104090526, LOC104090539, LOC104090546, LOC104090550, LOC104090552, LOC104090553, LOC104090554, LOC104090560, LOC104090571, LOC104090582, LOC104090589, LOC104090608, LOC104090614, LOC104090618, LOC104090619,
LOC104090635, LOC104090636, LOC104090647, LOC104090651, LOC104090661, LOC104090684, LOC104090693, LOC104090695, LOC104090702, LOC104090703, LOC104090712, LOC104090716, LOC104090717, LOC104090726, LOC104090730, LOC104090732, LOC104090740, LOC104090749, LOC104090754, LOC104090765, LOC104090771, LOC104090773, LOC104090775, LOC104090780, LOC104090785,
LOC104090791, LOC104090794, LOC104090808, LOC104090811, LOC104090813, LOC104090819, LOC104090820, LOC104090834, LOC104090843, LOC104090854, LOC104090857, LOC104090862, LOC104090865, LOC104090872, LOC104090875, LOC104090877, LOC104090879, LOC104090880, LOC104090882, LOC104090899, LOC104090907, LOC104090911, LOC104090916, LOC104090921, LOC104090924,
LOC104090930, LOC104090935, LOC104090937, LOC104090944, LOC104090958, LOC104090964, LOC104090966, LOC104090987, LOC104090996, LOC104090997, LOC104091004, LOC104091009, LOC104091011, LOC104091015, LOC104091016, LOC104091022, LOC104091023, LOC104091027, LOC104091039, LOC104091042, LOC104091043, LOC104091044, LOC104091046, LOC104091059, LOC104091062,
LOC104091065, LOC104091069, LOC104091070, LOC104091074, LOC104091076, LOC104091078, LOC104091085, LOC104091086, LOC104091087, LOC104091088, LOC104091089, LOC104091094, LOC104091108, LOC104091109, LOC104091115, LOC104091116, LOC104091122, LOC104091128, LOC104091129, LOC104091135, LOC104091137, LOC104091139, LOC104091140, LOC104091143, LOC104091145,
LOC104091153, LOC104091155, LOC104091156, LOC104091160, LOC104091161, LOC104091167, LOC104091170, LOC104091177, LOC104091178, LOC104091183, LOC104091186, LOC104091189, LOC104091195, LOC104091198, LOC104091199, LOC104091208, LOC104091218, LOC104091220, LOC104091231, LOC104091237, LOC104091240, LOC104091250, LOC104091254, LOC104091256, LOC104091260,
LOC104091261, LOC104091262, LOC104091263, LOC104091270, LOC104091273, LOC104091276, LOC104091279, LOC104091295, LOC104091310, LOC104091336, LOC104091345, LOC104091357, LOC104091365, LOC104091366, LOC104091369, LOC104091376, LOC104091382, LOC104091394, LOC104091404, LOC104091408, LOC104091413, LOC104091417, LOC104091420, LOC104091421, LOC104091426,
LOC104091427, LOC104091436, LOC104091441, LOC104091445, LOC104091471, LOC104091473, LOC104091485, LOC104091491, LOC104091494, LOC104091500, LOC104091501, LOC104091515, LOC104091526, LOC104091529, LOC104091539, LOC104091545, LOC104091546, LOC104091547, LOC104091561, LOC104091570, LOC104091595, LOC104091599, LOC104091606, LOC104091630, LOC104091638,
LOC104091640, LOC104091641, LOC104091662, LOC104091664, LOC104091670, LOC104091677, LOC104091686, LOC104091694, LOC104091696, LOC104091715, LOC104091725, LOC104091734, LOC104091737, LOC104091745, LOC104091762, LOC104091763, LOC104091769, LOC104091774, LOC104091780, LOC104091793, LOC104091799, LOC104091804, LOC104091805, LOC104091809, LOC104091818,
LOC104091823, LOC104091825, LOC104091826, LOC104091836, LOC104091839, LOC104091851, LOC104091854, LOC104091860, LOC104091863, LOC104091871, LOC104091873, LOC104091876, LOC104091905, LOC104091906, LOC104091915, LOC104091921, LOC104091930, LOC104091932, LOC104091937, LOC104091945, LOC104091946, LOC104091948, LOC104091951, LOC104091954, LOC104091960,
LOC104091963, LOC104091977, LOC104091980, LOC104091989, LOC104091996, LOC104091998, LOC104092006, LOC104092009, LOC104092010, LOC104092014, LOC104092017, LOC104092023, LOC104092029, LOC104092082, LOC104092084, LOC104092086, LOC104092087, LOC104092100, LOC104092101, LOC104092104, LOC104092107, LOC104092111, LOC104092112, LOC104092116, LOC104092128,
LOC104092136, LOC104092137, LOC104092138, LOC104092141, LOC104092154, LOC104092155, LOC104092168, LOC104092176, LOC104092198, LOC104092202, LOC104092223, LOC104092226, LOC104092230, LOC104092241, LOC104092251, LOC104092253, LOC104092254, LOC104092263, LOC104092266, LOC104092275, LOC104092277, LOC104092298, LOC104092301, LOC104092313, LOC104092318,
LOC104092319, LOC104092339, LOC104092358, LOC104092360, LOC104092369, LOC104092373, LOC104092377, LOC104092398, LOC104092402, LOC104092404, LOC104092407, LOC104092408, LOC104092424, LOC104092428, LOC104092441, LOC104092445, LOC104092453, LOC104092459, LOC104092461, LOC104092482, LOC104092491, LOC104092492, LOC104092501, LOC104092505, LOC104092506,
LOC104092508, LOC104092517, LOC104092519, LOC104092521, LOC104092523, LOC104092527, LOC104092528, LOC104092529, LOC104092536, LOC104092540, LOC104092552, LOC104092559, LOC104092575, LOC104092579, LOC104092580, LOC104092581, LOC104092585, LOC104092586, LOC104092606, LOC104092607, LOC104092610, LOC104092611, LOC104092626, LOC104092636, LOC104092639,
LOC104092640, LOC104092642, LOC104092643, LOC104092651, LOC104092661, LOC104092672, LOC104092680, LOC104092682, LOC104092694, LOC104092695, LOC104092697, LOC104092721, LOC104092724, LOC104092731, LOC104092737, LOC104092739, LOC104092764, LOC104092771, LOC104092779, LOC104092783, LOC104092799, LOC104092808, LOC104092816, LOC104092827, LOC104092834,
LOC104092835, LOC104092839, LOC104092841, LOC104092842, LOC104092847, LOC104092850, LOC104092860, LOC104092865, LOC104092873, LOC104092875, LOC104092882, LOC104092887, LOC104092888, LOC104092898, LOC104092899, LOC104092906, LOC104092907, LOC104092913, LOC104092917, LOC104092923, LOC104092931, LOC104092932, LOC104092939, LOC104092941, LOC104092947,
LOC104092953, LOC104092954, LOC104092956, LOC104092957, LOC104092985, LOC104092987, LOC104092988, LOC104093002, LOC104093004, LOC104093006, LOC104093007, LOC104093012, LOC104093013, LOC104093020, LOC104093021, LOC104093022, LOC104093025, LOC104093035, LOC104093043, LOC104093069, LOC104093076, LOC104093096, LOC104093123, LOC104093137, LOC104093145,
LOC104093148, LOC104093152, LOC104093161, LOC104093164, LOC104093178, LOC104093181, LOC104093182, LOC104093190, LOC104093193, LOC104093196, LOC104093220, LOC104093221, LOC104093240, LOC104093242, LOC104093246, LOC104093249, LOC104093263, LOC104093269, LOC104093270, LOC104093277, LOC104093281, LOC104093285, LOC104093289, LOC104093294, LOC104093295,
LOC104093304, LOC104093325, LOC104093329, LOC104093334, LOC104093343, LOC104093350, LOC104093359, LOC104093365, LOC104093383, LOC104093384, LOC104093387, LOC104093391, LOC104093404, LOC104093407, LOC104093412, LOC104093419, LOC104093420, LOC104093430, LOC104093433, LOC104093436, LOC104093438, LOC104093445, LOC104093454, LOC104093476, LOC104093477,
LOC104093480, LOC104093498, LOC104093500, LOC104093504, LOC104093506, LOC104093511, LOC104093515, LOC104093519, LOC104093521, LOC104093530, LOC104093531, LOC104093542, LOC104093550, LOC104093553, LOC104093555, LOC104093558, LOC104093560, LOC104093565, LOC104093575, LOC104093576, LOC104093589, LOC104093592, LOC104093593, LOC104093603, LOC104093641,
LOC104093645, LOC104093648, LOC104093664, LOC104093674, LOC104093675, LOC104093682, LOC104093688, LOC104093693, LOC104093694, LOC104093699, LOC104093715, LOC104093722, LOC104093729, LOC104093734, LOC104093746, LOC104093747, LOC104093751, LOC104093766, LOC104093786, LOC104093792, LOC104093793, LOC104093794, LOC104093795, LOC104093814, LOC104093815
